Organism: Lysobacter defluvii IMMIB APB-9 = DSM 18482. Proteins placed by automatic annotation (unreviewed entries).

Other members. Genes: N791_09630 (A0A0A0M8D1)

Pathway: osmoregulated periplasmic glucan (OPG) biosynthesis (glycan metabolism) in Lysobacter defluvii IMMIB APB-9 = DSM 18482.
